Type V secretion system in Denitratisoma oestradiolicum DSM 16959

Genome GCF_902813185.1 (Betaproteobacteria); 1 of 4 orthologous groups present.

- FhaC, Two-partner (type Vb) secretion system  protein, HlyB/FhaC/ShlB/HecB family (COG2831): DENOEST_RS00865 (WP_170228149.1, 643 aa), DENOEST_RS01505 (WP_145771435.1, 542 aa), DENOEST_RS03850 (WP_170228274.1, 524 aa), DENOEST_RS10475 (WP_145770915.1, 526 aa)
Not found in this genome: TamB (COG2911), Hia (COG5295), EstA (COG5571)
